Thiamine metabolism in Eggerthella sp 1 3 56FAA
Subsystem of AGORA2 Eggerthella sp 1 3 56FAA, a genome-scale metabolic model of Eggerthella sp 1 3 56FAA, version 2.01. It holds 12 reactions and 20 genes.

1. 4-amino-5-hydroxymethyl-2-methylpyrimidine synthetase
   5-amino-1-(5-phospho-D-ribosyl)imidazole + Water -> 4-Amino-5-hydroxymethyl-2-methylpyrimidine + glycolaldehyde + 0.5 O2 + hydrogenphosphate  (cytosol)
   Genes: 665943.3.peg.2090

2. hydroxymethylpyrimidine kinase (ATP), EC 2.7.1.49
   4-Amino-5-hydroxymethyl-2-methylpyrimidine + ATP -> 4-Amino-2-methyl-5-phosphomethylpyrimidine + ADP + proton  (cytosol)
   Genes: 665943.3.peg.2087

3. phosphomethylpyrimidine kinase, EC 2.7.4.7
   4-Amino-2-methyl-5-phosphomethylpyrimidine + ATP -> 2-Methyl-4-amino-5-hydroxymethylpyrimidine diphosphate + ADP  (cytosol)
   Genes: 665943.3.2087_18.peg

4. thiamine-phosphate diphosphorylase, EC 2.5.1.3
   2-Methyl-4-amino-5-hydroxymethylpyrimidine diphosphate + 4-Methyl-5-(2-phosphoethyl)-thiazole + proton -> Diphosphate + Thiamin monophosphate  (cytosol)
   Genes: 665943.3.peg.2088 or 665943.3.peg.2794

5. Thiamine-phosphate diphosphorylase
   2-Methyl-4-amino-5-hydroxymethylpyrimidine diphosphate + 4-Methyl-5-[2-(phosphonooxy)ethyl]-1,3-thiazole-2-carboxylate + 2 proton <-> Carbon dioxide + Diphosphate + Thiamin monophosphate  (cytosol)
   Genes: 665943.3.2088_5.peg or 665943.3.2794_5.peg

6. 4-amino-2-methyl-5-phosphomethylpyrimidine synthetase
   5-amino-1-(5-phospho-D-ribosyl)imidazole + Water + Nicotinamide adenine dinucleotide -> 4-Amino-2-methyl-5-phosphomethylpyrimidine + 2 Formate + 3 proton + Nicotinamide adenine dinucleotide - reduced  (cytosol)
   Genes: 665943.3.peg.2090

7. 4-amino-2-methyl-5-phosphomethylpyrimidine synthetase
   5-amino-1-(5-phospho-D-ribosyl)imidazole + S-Adenosyl-L-methionine -> 4-Amino-2-methyl-5-phosphomethylpyrimidine + carbon monoxide + 5-Deoxyadenosine + Formate + 2 proton + L-methionine  (cytosol)
   Genes: 665943.3.2090_16.peg

8. hydroxyethylthiazole kinase, EC 2.7.1.50
   4-Methyl-5-(2-hydroxyethyl)-thiazole + ATP -> 4-Methyl-5-(2-phosphoethyl)-thiazole + ADP + proton  (cytosol)
   Genes: 665943.3.peg.2089

9. tRNA uracil 4-sulfurtransferase
   Adenylyl-[ThiS protein] + S-sulfanylcysteine-[IscS protein] + Nicotinamide adenine dinucleotide phosphate - reduced <-> AMP + HS-[IscS protein] + Nicotinamide adenine dinucleotide phosphate + Thiocarboxy-[ThiS protein]  (cytosol)
   Genes: 665943.3.2954_21.peg

10. Thiazole synthase
   1-deoxy-D-xylulose 5-phosphate + Iminoglycine + Thiocarboxy-[ThiS protein] <-> 2-[(2R,5Z)-2-Carboxy-4-methylthiazol-5(2H)-ylidene]ethyl phosphate + 2 Water + proton + [ThiS protein]  (cytosol)
   Genes: 665943.3.2796.peg

11. thiazole phosphate synthesis
   ATP + L-cysteine + 1-deoxy-D-xylulose 5-phosphate + L-tyrosine -> 4-Hydroxy-benzyl alcohol + 4-Methyl-5-(2-phosphoethyl)-thiazole + L-alanine + AMP + Carbon dioxide + Water + proton + Diphosphate  (cytosol)
   Genes: (665943.3.peg.1061 and 665943.3.peg.2795 and 665943.3.peg.2796 and 665943.3.peg.2797 and 665943.3.peg.2798) or (665943.3.peg.2112 and 665943.3.peg.2795 and 665943.3.peg.2796 and 665943.3.peg.2797 and 665943.3.peg.2798) or (665943.3.peg.2795 and 665943.3.peg.2796 and 665943.3.peg.2797 and 665943.3.peg.2798 and 665943.3.peg.282) or (665943.3.peg.2795 and 665943.3.peg.2796 and 665943.3.peg.2797 and 665943.3.peg.2798 and 665943.3.peg.2987)

12. Thiamin Pyrophosphokinase (Ec 2.7.6.2)
   ATP + Thiamin -> AMP + proton + Thiamine diphosphate  (cytosol)
   Genes: 665943.3.peg.2091